PpGpp biosynthesis in Mixta intestinalis

Class: Purine metabolism. Proteins placed by automatic annotation (unreviewed entries).

Sub-pathway: ppGpp from GDP
Step 1 of 1: guanosine-3',5'-bis(diphosphate) 3'-diphosphatase (EC 3.1.7.2). Genes: spoT (C7M51_03424, A0A6P1Q393)
  guanosine 3',5'-bis(diphosphate) + H2O = GDP + diphosphate + H(+) [RHEA:14253]

Sub-pathway: ppGpp from GTP
Step 2 of 2: guanosine-5'-triphosphate,3'-diphosphate diphosphatase (EC 3.6.1.40). Genes: gppA (C7M51_03222, A0A6P1Q4N5)
  guanosine 3'-diphosphate 5'-triphosphate + H2O = guanosine 3',5'-bis(diphosphate) + phosphate + H(+) [RHEA:13073]
